# Human immunodeficiency virus 1 infection - Callithrix jacchus (white-tufted-ear marmoset)
KEGG pathway cjc05170
Organism: Callithrix jacchus (white-tufted-ear marmoset) (Eukaryotes > Animals > Mammals > Primates)
The steps and any description are KEGG's general ones. This genome's genes are matched to them by orthology.
Class: Human Diseases > Infectious disease: viral

[Interactions and regulation (reference wiring, genes placed by orthology)]
BTRC group (BTRC, FBXW11, SKP1, CUL1, RBX1, 100414523 [SKP1], 103796394 [RBX1]) inhibits CD4 by ubiquitination.
CXCR4 activates GNAI1 group (GNAI1, GNAI2, GNAI3, GNAO1), GNAQ/GNA11 and GNB1 group (GNB1, GNB2, GNB3, GNB4, GNB5, GNG2, GNG3, GNG4, GNG7, GNG8, GNG10, GNG11, GNG12, GNG14, GNG13, GNGT1, GNGT2, LOC103787193, 108590740 [GNG5], LOC108593490, 118150544 [GNG5], LOC128930422, 108588980 [GNG10]).
CXCR4 indirectly activates TNF.
GNAI1 group activates PIK3CB group (PIK3CB, PIK3CD, PIK3CA, PIK3R1, PIK3R2, PIK3R3).
PIK3CB group activates PTK2 and HRAS group (HRAS, KRAS, NRAS, 108591807 [NRAS]).
PIK3CB group activates Phosphatidylinositol-3,4,5-trisphosphate.
Phosphatidylinositol-3,4,5-trisphosphate activates AKT2/AKT3/AKT1.
AKT2/AKT3/AKT1 inhibits BAD by phosphorylation.
AKT2/AKT3/AKT1 indirectly activates MTOR and NFKB1/RELA.
MTOR activates RPS6KB2/RPS6KB1 by phosphorylation.
NFKB1/RELA indirectly activates FOS/JUN.
PTK2 activates PTK2B.
PTK2B binds PXN and CRKL/CRK.
HRAS group activates RAF1.
RAF1 activates MAP2K1/MAP2K2 by phosphorylation.
MAP2K1/MAP2K2 activates MAPK1/MAPK3 by phosphorylation.
GNAQ/GNA11 activates PLCG1/PLCG2.
PLCG1/PLCG2 activates D-myo-Inositol 1,4,5-trisphosphate and Diacylglycerol.
Diacylglycerol indirectly activates PRKCA/PRKCB/PRKCG.
D-myo-Inositol 1,4,5-trisphosphate activates ITPR1/ITPR2/100390843 [ITPR3].
TNF activates TNFRSF1B.
TNFRSF1B indirectly inhibits BCL2L1.
GNB1 group activates RAC1 group (RAC1, RAC2, RAC3, 100895294 [RAC1]).
RAC1 group activates PAK1 group (PAK1, PAK2, PAK3, PAK4, PAK5, PAK6).
PAK1 group activates LIMK1/LIMK2.
LIMK1/LIMK2 activates CFL2/CFL1.
CCR5 activates GNAI1 group, GNAQ/GNA11 and GNB1 group.
CCR5 indirectly activates TNF.
Calcium cation activates CALM2 group (CALM2, CALM1, CALML6, CALML4, CALM3, CALML5, CALML3, 118148021 [CALM]) and PRKCA/PRKCB/PRKCG.
CALM2 group binds PPP3CA group (PPP3CA, PPP3CC, PPP3CB, PPP3R1, PPP3R2).
PPP3CA group activates NFATC1 group (NFATC1, NFATC2, NFATC3, NFATC4) by dephosphorylation.
TLR2 activates MYD88.
MYD88 activates the complex of IRAK1 + IRAK4.
The complex of IRAK1 + IRAK4 activates TRAF6.
TRAF6 activates the complex of MAP3K7 + TAB1 + TAB2.
The complex of MAP3K7 + TAB1 + TAB2 activates IKBKB/IKBKG.
The complex of MAP3K7 + TAB1 + TAB2 indirectly activates MAPK1/MAPK3, MAPK11 group (MAPK11, MAPK12, MAPK14, MAPK13) and MAPK9/MAPK10/MAPK8.
MAPK11 group activates FOS/JUN.
FOS/JUN induces expression of TNF.
TLR4 activates MYD88.
NFKB1/RELA induces expression of LOC100387372 group (LOC100387372, LOC100390201, 100390925 [IFNA], LOC100406098, LOC100406466, 100413432 [IFNA], LOC100414516, LOC103793369, 103793373 [IFNA], LOC128928158, LOC128932203), IFNB1 and TNF.
CGAS activates Cyclic GMP-AMP.
Cyclic GMP-AMP activates STING1.
STING1 activates TBK1.
TBK1 activates IRF3 by phosphorylation.
IRF3 induces expression of LOC100387372 group, IFNB1, APOBEC3A group (APOBEC3A, APOBEC3C, APOBEC3G, APOBEC3H, 100386727 [APOBEC3], 100393962 [APOBEC3], 100412662 [APOBEC3], 100413381 [APOBEC3], 100413502 [APOBEC3], 128929074 [APOBEC3]), SAMHD1, 100385852 [TRIM5] and BST2.
TNF activates TNFRSF1A.
TNFRSF1A activates the complex of RIPK1 + TRADD + TRAF5 and the complex of FADD + TRADD.
The complex of FADD + TRADD activates CASP8.
CASP8 activates CASP3 and BID.
BID activates BAX and BAK1.
BAK1 activates CYCS group (CYCS, 100406761 [CYC], 100413276 [CYC], 108588095 [CYC], 108591932 [CYC], 108591937 [CYC], 108592162 [CYC], 108593648 [CYC], 108593819 [CYC], 108593835 [CYC]).
CYCS group activates CASP9.
CASP9 activates CASP3.
BAX activates CYCS group.
The complex of RIPK1 + TRADD + TRAF5 + TRAF2 activates IKBKB/IKBKG, MAP2K3/MAP2K6 and MAP2K7.
MAP2K7 activates MAPK9/MAPK10/MAPK8 by phosphorylation.
MAPK9/MAPK10/MAPK8 activates FOS/JUN.
MAP2K3/MAP2K6 activates MAPK11 group by phosphorylation.
FASLG activates FAS.
FAS activates the complex of FADD + TRADD.
BAD inhibits BCL2.
BCL2 inhibits BAX and BAK1.
The complex of CUL4B/CUL4A + DDB1 + DCAF1 indirectly activates ATM/ATR.
ATM/ATR activates CHEK1 by phosphorylation.
CHEK1 activates WEE2/WEE1 by phosphorylation.
CHEK1 inhibits CDC25C by phosphorylation.
CDC25C activates CDK1 by dephosphorylation.
WEE2/WEE1 inhibits CDK1 by phosphorylation.
CD3E group (CD3E, CD3G, CD3D, CD247, 100409044 [TRAV], 100896470 [TRBV], 100896987 [TRBV]) indirectly inhibits FASLG.
The complex of TAP1/TAP2 + TAPBP binds the complex of PDIA3 + CALR.
The complex of PDIA3 + CALR binds CAJA-E group (CAJA-E, 100388209 [MHC1], 100398361 [MHC1], 100399078 [MHC1], 100405128 [MHC1], 100406240 [MHC1], 100411069 [MHC1], 118151094 [MHC1], 118151319 [MHC1]).
CAJA-E group binds B2M.
CAJA-E group changes state to CAJA-E group.
CAJA-E group binds AP1B1 group (AP1B1, AP1G2, AP1G1, AP1M2, AP1M1, AP1S1, AP1S2, AP1S3, 100395824 [AP1B1], 100411786 [AP1M], 103795163 [AP1S1_2]).
The complex of ELOB/100411096 [ELOB]/103795385 [ELOB] + CUL5 + ELOC/118144202 [ELOC]/118155232 [ELOC] + RNF7/103790838 [RBX2] activates APOBEC3A group by ubiquitination.

[Genes]
PIK3CB (100391655): phosphatidylinositol 4,5-bisphosphate 3-kinase catalytic subunit beta isoform isoform X2 [K00922; EC 2.7.1.153]
PIK3CD (100398849): phosphatidylinositol 4,5-bisphosphate 3-kinase catalytic subunit delta isoform isoform X1 [K00922; EC 2.7.1.153]
PIK3CA (100403494): phosphatidylinositol 4,5-bisphosphate 3-kinase catalytic subunit alpha isoform [K00922; EC 2.7.1.153]
PLCG1 (100397497): 1-phosphatidylinositol 4,5-bisphosphate phosphodiesterase gamma-1 [K01116; EC 3.1.4.11]
CDK1 (100408321): cyclin-dependent kinase 1 [K02087; EC 2.7.11.22, 2.7.11.23]
BAD (100412880): bcl2-associated agonist of cell death isoform X2 [K02158]
BAX (100391322): apoptosis regulator BAX isoform X1 [K02159]
BCL2 (100408947): apoptosis regulator Bcl-2 [K02161]
CALM2 (100386819): calmodulin-2 isoform X2 [K02183]
CALM1 (100390180): calmodulin-1 [K02183]
CALML6 (100392199): calmodulin-like protein 6 isoform X1 [K02183]
CALML4 (100396690): calmodulin-like protein 4 isoform X2 [K02183]
CALM3 (100406081): calmodulin-3 [K02183]
CALML5 (100407929): calmodulin like 5 [K02183]
CALML3 (100408289): calmodulin-like protein 3 [K02183]
CALML5 (108592443): calmodulin-like protein 5 [K02183]
118148021: calmodulin-1-like [K02183]
CASP3 (100387570): caspase-3 isoform X2 [K02187; EC 3.4.22.56]
CHEK1 (100405400): serine/threonine-protein kinase Chk1 isoform X1 [K02216; EC 2.7.11.1]
FADD (100410616): FAS-associated death domain protein [K02373]
NFKB1 (100415321): nuclear factor NF-kappa-B p105 subunit isoform X1 [K02580]
PIK3R1 (100392639): phosphatidylinositol 3-kinase regulatory subunit alpha isoform X2 [K02649]
PIK3R2 (100406689): phosphatidylinositol 3-kinase regulatory subunit beta [K02649]
PIK3R3 (100414659): phosphatidylinositol 3-kinase regulatory subunit gamma isoform X2 [K02649]
PRKCA (100391814): protein kinase C alpha type [K02677; EC 2.7.11.13]
HRAS (100406017): GTPase HRas [K02833]
RIPK1 (100415562): receptor-interacting serine/threonine-protein kinase 1 isoform X1 [K02861; EC 2.7.11.1]
SKP1 (100398187): S-phase kinase-associated protein 1 [K03094]
100414523: S-phase kinase-associated protein 1-like [K03094]
TNF (100397484): tumor necrosis factor [K03156]
TNFRSF1A (100397418): tumor necrosis factor receptor superfamily member 1A isoform X1 [K03158]
TRADD (100401347): tumor necrosis factor receptor type 1-associated DEATH domain protein isoform X3 [K03171]
TRAF2 (100404226): TNF receptor-associated factor 2 [K03173; EC 2.3.2.27]
TRAF6 (100395364): TNF receptor-associated factor 6 isoform X2 [K03175; EC 2.3.2.27]
CUL1 (100395702): cullin-1 [K03347]
BTRC (100389218): F-box/WD repeat-containing protein 1A isoform X1 [K03362]
FBXW11 (100402300): F-box/WD repeat-containing protein 11 isoform X2 [K03362]
RBX1 (100391523): E3 ubiquitin-protein ligase RBX1 [K03868; EC 2.3.2.32]
103796394: E3 ubiquitin-protein ligase RBX1-like [K03868; EC 2.3.2.32]
ELOC (100404481): elongin-C isoform X1 [K03872]
118144202: elongin-C-like [K03872]
118155232: elongin-C-like [K03872]
ELOB (100396815): elongin-B [K03873]
100411096: elongin-B-like [K03873]
103795385: elongin-B-like [K03873]
CCR5 (100399144): C-C chemokine receptor type 5 [K04180]
CXCR4 (100406954): C-X-C chemokine receptor type 4 [K04189]
GNG12 (100394978): guanine nucleotide-binding protein G(I)/G(S)/G(O) subunit gamma-12 [K04347]
GNG14 (100396640): LOW QUALITY PROTEIN: putative guanine nucleotide-binding protein G(I)/G(S)/G(O) subunit gamma-14 [K04347]
PPP3CA (100386369): protein phosphatase 3 catalytic subunit alpha isoform X1 [K04348; EC 3.1.3.16]
PPP3CC (100386452): serine/threonine-protein phosphatase 2B catalytic subunit gamma isoform isoform X5 [K04348; EC 3.1.3.16]
PPP3CB (100387059): serine/threonine-protein phosphatase 2B catalytic subunit beta isoform isoform X4 [K04348; EC 3.1.3.16]
RAF1 (100415300): RAF proto-oncogene serine/threonine-protein kinase isoform X1 [K04366; EC 2.7.11.1]
MAP2K1 (100387394): dual specificity mitogen-activated protein kinase kinase 1 isoform X1 [K04368; EC 2.7.12.2]
MAP2K2 (100393991): dual specificity mitogen-activated protein kinase kinase 2 [K04369; EC 2.7.12.2]
MAPK1 (100400700): mitogen-activated protein kinase 1 [K04371; EC 2.7.11.24]
MAPK3 (100404815): mitogen-activated protein kinase 3 [K04371; EC 2.7.11.24]
FOS (100390054): protein c-Fos [K04379]
FASLG (100404850): tumor necrosis factor ligand superfamily member 6 [K04389]
FAS (100397803): tumor necrosis factor receptor superfamily member 6 precursor [K04390]
RAC1 (100404109): ras-related C3 botulinum toxin substrate 1 isoform X1 [K04392]
100895294: LOW QUALITY PROTEIN: ras-related C3 botulinum toxin substrate 1-like [K04392]
CASP8 (100395220): caspase-8 isoform X1 [K04398; EC 3.4.22.61]
CASP9 (100409028): caspase-9 isoform X3 [K04399; EC 3.4.22.62]
TAB1 (100398947): TGF-beta-activated kinase 1 and MAP3K7-binding protein 1 [K04403]
TAB2 (100414129): TGF-beta-activated kinase 1 and MAP3K7-binding protein 2 isoform X1 [K04404]
PAK1 (100392970): serine/threonine-protein kinase PAK 1 [K04409; EC 2.7.11.1]
PAK2 (100405552): serine/threonine-protein kinase PAK 2 [K04410; EC 2.7.11.1]
MAP3K7 (100403175): mitogen-activated protein kinase kinase kinase 7 isoform X1 [K04427; EC 2.7.11.25]
MAP2K7 (100412930): dual specificity mitogen-activated protein kinase kinase 7 isoform X1 [K04431; EC 2.7.12.2]
MAP2K3 (100398593): dual specificity mitogen-activated protein kinase kinase 3 isoform X2 [K04432; EC 2.7.12.2]
MAP2K6 (100397389): dual specificity mitogen-activated protein kinase kinase 6 isoform X3 [K04433; EC 2.7.12.2]
CRKL (100390206): crk-like protein [K04438]
CRK (100399916): adapter molecule crk isoform X1 [K04438]
MAPK9 (100387686): mitogen-activated protein kinase 9 isoform X1 [K04440; EC 2.7.11.24]
MAPK10 (100390109): mitogen-activated protein kinase 10 isoform X7 [K04440; EC 2.7.11.24]
MAPK8 (100392721): mitogen-activated protein kinase 8 isoform X1 [K04440; EC 2.7.11.24]
MAPK11 (100396611): mitogen-activated protein kinase 11 [K04441; EC 2.7.11.24]
MAPK12 (100396967): mitogen-activated protein kinase 12 [K04441; EC 2.7.11.24]
MAPK14 (100404377): mitogen-activated protein kinase 14 isoform X2 [K04441; EC 2.7.11.24]
MAPK13 (100405093): mitogen-activated protein kinase 13 isoform X1 [K04441; EC 2.7.11.24]
NFATC1 (100405187): nuclear factor of activated T-cells, cytoplasmic 1 isoform X2 [K04446]
JUN (100400411): transcription factor Jun [K04448]
AKT2 (100388080): RAC-beta serine/threonine-protein kinase isoform X1 [K04456; EC 2.7.11.1]
AKT3 (100399039): RAC-gamma serine/threonine-protein kinase isoform X6 [K04456; EC 2.7.11.1]
AKT1 (100404447): RAC-alpha serine/threonine-protein kinase isoform X1 [K04456; EC 2.7.11.1]
GNAO1 (100389396): guanine nucleotide-binding protein G(o) subunit alpha isoform X1 [K04534]
GNAO1 (103789429): guanine nucleotide-binding protein G(o) subunit alpha-like [K04534]
GNB1 (100412968): guanine nucleotide-binding protein G(I)/G(S)/G(T) subunit beta-1 isoform X2 [K04536]
GNB2 (100395033): guanine nucleotide-binding protein G(I)/G(S)/G(T) subunit beta-2 [K04537]
GNB4 (100395633): guanine nucleotide-binding protein subunit beta-4 isoform X1 [K04538]
GNB5 (100415506): guanine nucleotide-binding protein subunit beta-5 isoform X2 [K04539]
GNG3 (100397915): guanine nucleotide-binding protein G(I)/G(S)/G(O) subunit gamma-3 [K04540]
GNG4 (100411028): guanine nucleotide-binding protein G(I)/G(S)/G(O) subunit gamma-4 [K04541]
LOC103787193 (103787193): guanine nucleotide-binding protein G(I)/G(S)/G(O) subunit gamma-5 [K04542]
108590740: guanine nucleotide-binding protein G(I)/G(S)/G(O) subunit gamma-5-like [K04542]
LOC108593490 (108593490): guanine nucleotide-binding protein G(I)/G(S)/G(O) subunit gamma-5-like [K04542]
118150544: guanine nucleotide-binding protein G(I)/G(S)/G(O) subunit gamma-5-like [K04542]
LOC128930422 (128930422): guanine nucleotide-binding protein G(I)/G(S)/G(O) subunit gamma-5 [K04542]
GNG7 (100411155): guanine nucleotide-binding protein G(I)/G(S)/G(O) subunit gamma-7 [K04543]
GNG8 (108589488): guanine nucleotide-binding protein G(I)/G(S)/G(O) subunit gamma-8 [K04544]
GNG10 (100385281): guanine nucleotide-binding protein G(I)/G(S)/G(O) subunit gamma-10 [K04545]
108588980: guanine nucleotide-binding protein G(I)/G(S)/G(O) subunit gamma-10-like [K04545]
GNG11 (100412160): guanine nucleotide-binding protein G(I)/G(S)/G(O) subunit gamma-11 [K04546]
GNG13 (108594009): guanine nucleotide-binding protein G(I)/G(S)/G(O) subunit gamma-13 [K04547]
GNGT1 (100412503): guanine nucleotide-binding protein G(T) subunit gamma-T1 [K04548]
GNGT2 (100394732): guanine nucleotide-binding protein G(I)/G(S)/G(O) subunit gamma-T2 [K04549]
BCL2L1 (100401978): bcl-2-like protein 1 [K04570]
GNAI1 (100388113): guanine nucleotide-binding protein G(i) subunit alpha-1 [K04630]
GNAI2 (100404474): guanine nucleotide-binding protein G(i) subunit alpha-2 isoform X1 [K04630]
GNAI3 (100405745): guanine nucleotide-binding protein G(i) subunit alpha-3 isoform X1 [K04630]
GNAQ (100403006): guanine nucleotide-binding protein G(q) subunit alpha isoform X2 [K04634]
GNA11 (100386734): guanine nucleotide-binding protein subunit alpha-11 isoform X1 [K04635]
RPS6KB2 (100397180): ribosomal protein S6 kinase beta-2 [K04688; EC 2.7.11.1]
RPS6KB1 (100409247): ribosomal protein S6 kinase beta-1 isoform X3 [K04688; EC 2.7.11.1]
BID (100403496): BH3-interacting domain death agonist isoform X2 [K04726]
ATM (100402387): serine-protein kinase ATM isoform X1 [K04728; EC 2.7.11.1]
MYD88 (100413151): myeloid differentiation primary response protein MyD88 isoform X1 [K04729]
IRAK1 (100414273): interleukin-1 receptor-associated kinase 1 isoform X1 [K04730; EC 2.7.11.1]
IRAK4 (100402978): interleukin-1 receptor-associated kinase 4 isoform X3 [K04733; EC 2.7.11.1]
NFKBIA (100402266): NF-kappa-B inhibitor alpha [K04734]
RELA (100388493): transcription factor p65 isoform X1 [K04735]
ITPR1 (100385763): inositol 1,4,5-trisphosphate receptor type 1 [K04958]
ITPR2 (118144170): inositol 1,4,5-trisphosphate receptor type 2 isoform X1 [K04959]
100390843: inositol 1,4,5-trisphosphate receptor type 3 isoform X1 [K04960]
TNFRSF1B (100394148): tumor necrosis factor receptor superfamily member 1B isoform X1 [K05141]
TBK1 (100399701): serine/threonine-protein kinase TBK1 isoform X6 [K05410; EC 2.7.11.10]
IRF3 (100414132): interferon regulatory factor 3 isoform X4 [K05411]
LOC100387372 (100387372): interferon alpha-5-like [K05414]
LOC100390201 (100390201): interferon alpha-5-like [K05414]
100390925: interferon alpha-14-like [K05414]
LOC100406098 (100406098): interferon alpha-5-like [K05414]
LOC100406466 (100406466): interferon alpha-14 [K05414]
100413432: interferon alpha-5-like [K05414]
LOC100414516 (100414516): interferon alpha-1/13-like [K05414]
LOC103793369 (103793369): interferon alpha-5-like [K05414]
103793373: interferon alpha-5-like [K05414]
LOC128928158 (128928158): interferon alpha-14-like [K05414]
LOC128932203 (128932203): interferon alpha-5-like [K05414]
IFNB1 (100388391): interferon beta [K05415]
TAP1 (100407051): antigen peptide transporter 1 [K05653; EC 7.4.2.14]
TAP2 (100406316): antigen peptide transporter 2 isoform X1 [K05654; EC 7.4.2.14]
PTK2 (100395283): focal adhesion kinase 1 isoform X9 [K05725; EC 2.7.10.2]
PAK3 (100413676): serine/threonine-protein kinase PAK 3 isoform X4 [K05733; EC 2.7.11.1]
PAK4 (100394713): serine/threonine-protein kinase PAK 4 isoform X1 [K05734; EC 2.7.11.1]
PAK6 (100387874): serine/threonine-protein kinase PAK 6 [K05735; EC 2.7.11.1]
PAK5 (100411048): serine/threonine-protein kinase PAK 5 [K05736; EC 2.7.11.1]
LIMK1 (100395466): LIM domain kinase 1 isoform X1 [K05743; EC 2.7.11.1]
LIMK2 (100396965): LIM domain kinase 2 isoform X2 [K05744; EC 2.7.11.1]
PXN (103795442): paxillin isoform X1 [K05760]
CFL2 (100397668): cofilin-2 isoform X1 [K05765]
CFL1 (103796391): cofilin-1 isoform X1 [K05765]
PLCG2 (100390347): 1-phosphatidylinositol 4,5-bisphosphate phosphodiesterase gamma-2 [K05859; EC 3.1.4.11]
CDC25C (100387914): M-phase inducer phosphatase 3 isoform X1 [K05867; EC 3.1.3.48]
100388085: LOW QUALITY PROTEIN: G2/mitotic-specific cyclin-B1-like [K05868]
CCNB1 (100391291): G2/mitotic-specific cyclin-B1 isoform X1 [K05868]
PTK2B (100404210): protein-tyrosine kinase 2-beta [K05871; EC 2.7.10.2]
PPP3R1 (100388148): calcineurin subunit B type 1 [K06268]
PPP3R2 (100392986): calcineurin subunit B type 2 [K06268]
CD3D (100404313): T-cell surface glycoprotein CD3 delta chain isoform X2 [K06450]
CD3E (100403944): T-cell surface glycoprotein CD3 epsilon chain precursor [K06451]
CD3G (100404679): T-cell surface glycoprotein CD3 gamma chain [K06452]
CD247 (100896810): T-cell surface glycoprotein CD3 zeta chain isoform X1 [K06453]
CD4 (100385000): T-cell surface glycoprotein CD4 precursor [K06454]
WEE2 (100398488): wee1-like protein kinase 2 isoform X1 [K06632; EC 2.7.11.1]
WEE1 (100414560): wee1-like protein kinase [K06632; EC 2.7.11.1]
ATR (100412321): serine/threonine-protein kinase ATR isoform X4 [K06640; EC 2.7.11.1]
BST2 (100396388): bone marrow stromal cell antigen 2 [K06731]
CAJA-E (100387811): patr class I histocompatibility antigen, alpha chain E precursor [K06751]
100388209: patr class I histocompatibility antigen, A-126 alpha chain isoform X1 [K06751]
100398361: patr class I histocompatibility antigen, CH28 alpha chain isoform X3 [K06751]
100399078: patr class I histocompatibility antigen, A-126 alpha chain isoform X3 [K06751]
100405128: patr class I histocompatibility antigen, A-126 alpha chain isoform X1 [K06751]
100406240: saoe class I histocompatibility antigen, A alpha chain isoform X1 [K06751]
100411069: patr class I histocompatibility antigen, A-126 alpha chain isoform X6 [K06751]
118151094: saoe class I histocompatibility antigen, A alpha chain [K06751]
118151319: MHC class I antigen [K06751]
MTOR (100406608): serine/threonine-protein kinase mTOR [K07203; EC 2.7.11.1]
IKBKB (100393096): inhibitor of nuclear factor kappa-B kinase subunit beta isoform X2 [K07209; EC 2.7.11.10]
IKBKG (100390258): NF-kappa-B essential modulator isoform X1 [K07210]
GNB3 (100407336): guanine nucleotide-binding protein G(I)/G(S)/G(T) subunit beta-3 [K07825]
GNG2 (100391372): guanine nucleotide-binding protein G(I)/G(S)/G(O) subunit gamma-2 [K07826]
KRAS (118144179): GTPase KRas isoform X2 [K07827]
NRAS (100414782): GTPase NRas isoform X2 [K07828]
108591807: GTPase NRas-like [K07828]
RAC2 (100395636): ras-related C3 botulinum toxin substrate 2 [K07860]
RAC3 (100400756): ras-related C3 botulinum toxin substrate 3 isoform X1 [K07861]
B2M (100404307): beta-2-microglobulin isoform X2 [K08055]
PDIA3 (100395129): protein disulfide-isomerase A3 [K08056; EC 5.3.4.1]
CALR (100401971): calreticulin [K08057]
TAPBP (100409944): tapasin isoform X1 [K08058]
CYCS (100401718): cytochrome c [K08738]
100406761: cytochrome c [K08738]
100413276: cytochrome c [K08738]
108588095: cytochrome c [K08738]
108591932: cytochrome c [K08738]
108591937: cytochrome c [K08738]
108592162: cytochrome c [K08738]
108593648: cytochrome c [K08738]
108593819: cytochrome c [K08738]
108593835: cytochrome c [K08738]
TRAF5 (100388423): TNF receptor-associated factor 5 isoform X3 [K09849]
TLR2 (100404611): toll-like receptor 2 [K10159]
TLR4 (100399012): toll-like receptor 4 isoform X1 [K10160]
CUL4B (100394843): cullin-4B isoform X2 [K10609]
CUL4A (100411111): cullin-4A isoform X2 [K10609]
DDB1 (100386689): DNA damage-binding protein 1 isoform X1 [K10610]
RNF7 (100385536): RING-box protein 2 isoform X2 [K10611]
103790838: RING-box protein 2-like [K10611]
CUL5 (100401659): LOW QUALITY PROTEIN: cullin-5 [K10612]
100385852: tripartite motif-containing protein 5 isoform X1 [K10648; EC 2.3.2.27]
100409044: T cell receptor alpha chain V region [K10784]
100896470: T-cell receptor beta chain V region [K10785]
100896987: T-cell receptor beta chain V region [K10785]
DCAF1 (100409194): DDB1- and CUL4-associated factor 1 isoform X1 [K11789; EC 2.7.11.1]
AP1G2 (100392223): LOW QUALITY PROTEIN: AP-1 complex subunit gamma-like 2 [K12391]
AP1G1 (100394696): AP-1 complex subunit gamma-1 [K12391]
100395824: LOW QUALITY PROTEIN: AP-1 complex subunit beta-1-like [K12392]
AP1B1 (100409914): AP-1 complex subunit beta-1 isoform X3 [K12392]
AP1M2 (100406687): AP-1 complex subunit mu-2 isoform X1 [K12393]
100411786: AP-1 complex subunit mu-2-like [K12393]
AP1M1 (100414742): AP-1 complex subunit mu-1 isoform X2 [K12393]
AP1S1 (100384920): AP-1 complex subunit sigma-1A [K12394]
AP1S2 (100411052): AP-1 complex subunit sigma-2 [K12394]
103795163: AP-1 complex subunit sigma-2-like [K12394]
AP1S3 (100385953): AP-1 complex subunit sigma-3 isoform X3 [K12395]
STING1 (100403981): stimulator of interferon genes protein [K12654]
BAK1 (100387945): bcl-2 homologous antagonist/killer [K14021]
NFATC2 (100414856): nuclear factor of activated T-cells, cytoplasmic 2 isoform X1 [K17332]
NFATC3 (100406801): nuclear factor of activated T-cells, cytoplasmic 3 isoform X1 [K17333]
NFATC4 (100385008): nuclear factor of activated T-cells, cytoplasmic 4 isoform X1 [K17334]
CGAS (100387233): cyclic GMP-AMP synthase isoform X1 [K17834; EC 2.7.7.86]
100386727: DNA dC->dU-editing enzyme APOBEC-3G [K18750; EC 3.5.4.-]
APOBEC3A (100387905): DNA dC->dU-editing enzyme APOBEC-3A [K18750; EC 3.5.4.-]
100393962: DNA dC->dU-editing enzyme APOBEC-3G [K18750; EC 3.5.4.-]
APOBEC3C (100397263): LOW QUALITY PROTEIN: DNA dC->dU-editing enzyme APOBEC-3C [K18750; EC 3.5.4.-]
APOBEC3G (100397628): DNA dC->dU-editing enzyme APOBEC-3G [K18750; EC 3.5.4.-]
APOBEC3H (100412309): DNA dC->dU-editing enzyme APOBEC-3H isoform X1 [K18750; EC 3.5.4.-]
100412662: DNA dC->dU-editing enzyme APOBEC-3G isoform X1 [K18750; EC 3.5.4.-]
100413381: DNA dC->dU-editing enzyme APOBEC-3G [K18750; EC 3.5.4.-]
100413502: DNA dC->dU-editing enzyme APOBEC-3G-like [K18750; EC 3.5.4.-]
128929074: DNA dC->dU-editing enzyme APOBEC-3G-like [K18750; EC 3.5.4.-]
PRKCB (100410136): protein kinase C beta type isoform X1 [K19662; EC 2.7.11.13]
PRKCG (100404028): protein kinase C gamma type isoform X1 [K19663; EC 2.7.11.13]
CCNB2 (100388842): G2/mitotic-specific cyclin-B2 isoform X1 [K21770]
CCNB3 (100394742): G2/mitotic-specific cyclin-B3 isoform X1 [K21771]
SAMHD1 (100411767): deoxynucleoside triphosphate triphosphohydrolase SAMHD1 isoform X1 [K22544; EC 3.1.5.-]
TAPBPL (100398020): tapasin-related protein [K28445]
